Organism: Physcomitrium patens
Source: MapMan bin assignment (MapMan store resource 542)

Genes assigned to this bin (2):
- pp3c18_22260v3.1
- pp3c21_1350v3.1

MapMan bin: Protein biosynthesis > organelle machinery > plastidial ribosome biogenesis > plastidial ribosome-associated proteins > hibernation-promoting factor (PSRP1)
Identifier: 17.6.2.4.1
Parent bin: Protein biosynthesis > organelle machinery > plastidial ribosome biogenesis > plastidial ribosome-associated proteins
